Pathway: O-Antigen nucleotide sugar biosynthesis - Lonsdalea britannica
KEGG pathway lbq00541
Organism: Lonsdalea britannica (Prokaryotes > Bacteria > Enterobacteria > Lonsdalea)
The steps and any description are KEGG's general ones. This genome's genes are matched to them by orthology.
Class: Metabolism > Glycan biosynthesis and metabolism

[ADP-LDmanHep biosynthesis, sedoheptulose-7P => ADP-LDmanHep (module M00064, complete in this genome)]
1) Sedoheptulose 7-phosphate <=> D-glycero-beta-D-manno-Heptose 7-phosphate (R05645, EC 5.3.1.28). Catalysed by D-sedoheptulose 7-phosphate isomerase: CKQ53_01450.
2) D-glycero-beta-D-manno-Heptose 7-phosphate => D-glycero-beta-D-manno-Heptose 1,7-bisphosphate. ATP + D-glycero-beta-D-manno-Heptose 7-phosphate <=> ADP + D-glycero-beta-D-manno-Heptose 1,7-bisphosphate (R05646, EC 2.7.1.167). Catalysed by D-beta-D-heptose 7-phosphate kinase / D-beta-D-heptose 1-phosphate adenosyltransferase: CKQ53_01875.
3) D-glycero-beta-D-manno-Heptose 1,7-bisphosphate => D-glycero-beta-D-manno-Heptose 1-phosphate. D-glycero-beta-D-manno-Heptose 1,7-bisphosphate + H2O <=> D-glycero-beta-D-manno-Heptose 1-phosphate + Orthophosphate (R05647, EC 3.1.3.82). Catalysed by D-glycero-D-manno-heptose 1,7-bisphosphate phosphatase: CKQ53_01690.
4) D-glycero-beta-D-manno-Heptose 1-phosphate => ADP-D-glycero-beta-D-manno-heptose. ATP + D-glycero-beta-D-manno-Heptose 1-phosphate <=> Diphosphate + ADP-D-glycero-beta-D-manno-heptose (R05644, EC 2.7.7.70). Catalysed by D-beta-D-heptose 7-phosphate kinase / D-beta-D-heptose 1-phosphate adenosyltransferase: CKQ53_01875.
5) ADP-D-glycero-beta-D-manno-heptose <=> ADP-L-glycero-beta-D-manno-heptose (R05176, EC 5.1.3.20). Catalysed by ADP-L-glycero-D-manno-heptose 6-epimerase: CKQ53_05910.

[dTDP-L-Rha biosynthesis, Glc-1P => dTDP-L-Rha (module M00793, complete in this genome)]
1) D-Glucose 1-phosphate => dTDP-glucose. dTTP + D-Glucose 1-phosphate <=> Diphosphate + dTDP-glucose (R02328, EC 2.7.7.24). Catalysed by glucose-1-phosphate thymidylyltransferase: rfbA (CKQ53_08275).
2) dTDP-glucose => dTDP-4-oxo-6-deoxy-D-glucose. dTDP-glucose <=> dTDP-4-oxo-6-deoxy-D-glucose + H2O (R06513, EC 4.2.1.46). Catalysed by dTDP-glucose 4,6-dehydratase: rfbB (CKQ53_08270).
3) dTDP-4-oxo-6-deoxy-D-glucose <=> dTDP-4-dehydro-beta-L-rhamnose (R06514, EC 5.1.3.13). Catalysed by dTDP-4-dehydrorhamnose 3,5-epimerase: rfbC (CKQ53_08285).
4) dTDP-4-dehydro-beta-L-rhamnose => dTDP-L-rhamnose. dTDP-L-rhamnose + NADP+ <=> dTDP-4-dehydro-beta-L-rhamnose + NADPH + H+ (R02777, EC 1.1.1.133). Catalysed by dTDP-4-dehydrorhamnose reductase: rfbD (CKQ53_08280).

[dTDP-D-Fuc4NAc biosynthesis, Glc-1P => dTDP-D-Fuc4NAc (module M01025, complete in this genome)]
1) D-Glucose 1-phosphate => dTDP-glucose. Reaction R02328 (rfbA), as in step 1 of module M00793.
2) dTDP-glucose => dTDP-4-oxo-6-deoxy-D-glucose. Reaction R06513 (rfbB), as in step 2 of module M00793.
3) dTDP-4-oxo-6-deoxy-D-glucose => dTDP-4-amino-4,6-dideoxy-D-galactose. dTDP-4-amino-4,6-dideoxy-D-galactose + 2-Oxoglutarate <=> dTDP-4-oxo-6-deoxy-D-glucose + L-Glutamate (R04438, EC 2.6.1.59). Catalysed by dTDP-4-amino-4,6-dideoxygalactose transaminase: CKQ53_04170.
4) dTDP-4-amino-4,6-dideoxy-D-galactose => dTDP-4-acetamido-4,6-dideoxy-alpha-D-galactose. Acetyl-CoA + dTDP-4-amino-4,6-dideoxy-D-galactose <=> CoA + dTDP-4-acetamido-4,6-dideoxy-alpha-D-galactose (R10142, EC 2.3.1.210). Catalysed by dTDP-4-amino-4,6-dideoxy-D-galactose acyltransferase: CKQ53_04175.

[UDP-QuiNAc biosynthesis, UDP-GlcNAc => UDP-QuiNAc (module M01009, complete in this genome)]
1) UDP-N-acetyl-alpha-D-glucosamine => UDP-2-acetamido-4-dehydro-2,6-dideoxyglucose. UDP-N-acetyl-alpha-D-glucosamine <=> UDP-2-acetamido-4-dehydro-2,6-dideoxyglucose + H2O (R10266, EC 4.2.1.135). Catalysed by UDP-N-acetylglucosamine 4,6-dehydratase: CKQ53_08340.
2) UDP-2-acetamido-4-dehydro-2,6-dideoxyglucose => UDP-2-acetamido-2,6-dideoxy-alpha-D-glucose. UDP-2-acetamido-4-dehydro-2,6-dideoxyglucose + NADPH + H+ <=> UDP-2-acetamido-2,6-dideoxy-alpha-D-glucose + NADP+ (R12556, EC 1.1.1.426). Catalysed by UDP-N-acetyl-alpha-D-quinovosamine dehydrogenase: CKQ53_08345. Alternatively: UDP-2-acetamido-4-dehydro-2,6-dideoxyglucose + NADH + H+ <=> UDP-2-acetamido-2,6-dideoxy-alpha-D-glucose + NAD+ (R12760, EC 1.1.1.426). Catalysed by UDP-N-acetyl-alpha-D-quinovosamine dehydrogenase: CKQ53_08345.

[GDP-6-deoxy-Tal biosynthesis, GDP-Man => GDP-6-deoxy-Tal (module M01019, complete in this genome)]
1) GDP-mannose => GDP-4-dehydro-6-deoxy-D-mannose. GDP-mannose <=> GDP-4-dehydro-6-deoxy-D-mannose + H2O (R00888, EC 4.2.1.47). Catalysed by GDPmannose 4,6-dehydratase: gmd (CKQ53_08320).
2) GDP-4-dehydro-6-deoxy-D-mannose => GDP-6-deoxy-D-talose. GDP-6-deoxy-D-talose + NAD+ <=> GDP-4-dehydro-6-deoxy-D-mannose + NADH + H+ (R03396, EC 1.1.1.135). Catalysed by GDP-6-deoxy-D-talose 4-dehydrogenase: CKQ53_08325. Alternatively: GDP-6-deoxy-D-talose + NADP+ <=> GDP-4-dehydro-6-deoxy-D-mannose + NADPH + H+ (R03398, EC 1.1.1.135). Catalysed by GDP-6-deoxy-D-talose 4-dehydrogenase: CKQ53_08325.

[UDP-ManNAcA biosynthesis, UDP-GlcNAc => UDP-ManNAcA (module M01014, complete in this genome)]
1) UDP-N-acetyl-alpha-D-glucosamine <=> UDP-N-acetyl-D-mannosamine (R00420, EC 5.1.3.14). Catalysed by UDP-N-acetylglucosamine 2-epimerase (non-hydrolysing): CKQ53_04185.
2) UDP-N-acetyl-D-mannosamine => UDP-N-acetyl-D-mannosaminouronate. UDP-N-acetyl-D-mannosamine + 2 NAD+ + H2O <=> UDP-N-acetyl-D-mannosaminouronate + 2 NADH + 2 H+ (R03317, EC 1.1.1.336). Catalysed by UDP-N-acetyl-D-mannosaminuronic acid dehydrogenase: CKQ53_04180.

[CMP-KDO biosynthesis, ribulose-5P => CMP-KDO (module M00063, partly present)]
1) D-Ribulose 5-phosphate <=> D-Arabinose 5-phosphate. D-Arabinose 5-phosphate <=> D-Ribulose 5-phosphate (R01530, EC 5.3.1.13). Catalysed by arabinose-5-phosphate isomerase: CKQ53_06610.
2) D-Arabinose 5-phosphate => 3-Deoxy-D-manno-octulosonate 8-phosphate. Reaction R03254. No gene is listed for this step.
3) 3-Deoxy-D-manno-octulosonate 8-phosphate => 3-Deoxy-D-manno-octulosonate. 3-Deoxy-D-manno-octulosonate 8-phosphate + H2O <=> 3-Deoxy-D-manno-octulosonate + Orthophosphate (R03350, EC 3.1.3.45). Catalysed by 3-deoxy-D-manno-octulosonate 8-phosphate phosphatase (KDO 8-P phosphatase): CKQ53_06605.
4) 3-Deoxy-D-manno-octulosonate => CMP-3-deoxy-D-manno-octulosonate. CTP + 3-Deoxy-D-manno-octulosonate <=> Diphosphate + CMP-3-deoxy-D-manno-octulosonate (R03351, EC 2.7.7.38). Catalysed by 3-deoxy-manno-octulosonate cytidylyltransferase (CMP-KDO synthetase): CKQ53_15070.

[GDP-DDmanHep biosynthesis, sedoheptulose-7P => GDP-DDmanHep (module M01028, partly present)]
1) Sedoheptulose 7-phosphate <=> D-glycero-alpha-D-manno-Heptose 7-phosphate (R09769, EC 5.3.1.28). Catalysed by D-sedoheptulose 7-phosphate isomerase: CKQ53_01450.
2) D-glycero-alpha-D-manno-Heptose 7-phosphate => D-glycero-alpha-D-manno-Heptose 1,7-bisphosphate. Reaction R09770. No gene is listed for this step.
3) D-glycero-alpha-D-manno-Heptose 1,7-bisphosphate => D-glycero-alpha-D-manno-Heptose 1-phosphate. D-glycero-alpha-D-manno-Heptose 1,7-bisphosphate + H2O <=> D-glycero-alpha-D-manno-Heptose 1-phosphate + Orthophosphate (R09771, EC 3.1.3.83). Catalysed by D-glycero-D-manno-heptose 1,7-bisphosphate phosphatase: CKQ53_01690.
4) D-glycero-alpha-D-manno-Heptose 1-phosphate => GDP-D-glycero-alpha-D-manno-heptose. Reaction R09772. No gene is listed for this step.

[Further reactions]
  UDP-glucose => UDP-glucuronate. UDP-glucose + H2O + 2 NAD+ <=> UDP-glucuronate + 2 NADH + 2 H+ (R00286, EC 1.1.1.22). Catalysed by UDPglucose 6-dehydrogenase: CKQ53_10850.
  D-Mannose 1-phosphate <=> GDP-mannose. GTP + D-Mannose 1-phosphate <=> Diphosphate + GDP-mannose (R00885, EC 2.7.7.13). Catalysed by mannose-1-phosphate guanylyltransferase: CKQ53_08290, CKQ53_10830.
  D-Glucose 1-phosphate <=> UDP-glucose. UTP + D-Glucose 1-phosphate <=> Diphosphate + UDP-glucose (R00289, EC 2.7.7.9). Catalysed by UTP--glucose-1-phosphate uridylyltransferase: CKQ53_10855, galU (CKQ53_14230).
  N-Acetyl-alpha-D-glucosamine 1-phosphate => UDP-N-acetyl-alpha-D-glucosamine. UTP + N-Acetyl-alpha-D-glucosamine 1-phosphate <=> Diphosphate + UDP-N-acetyl-alpha-D-glucosamine (R00416, EC 2.7.7.23). Catalysed by bifunctional UDP-N-acetylglucosamine pyrophosphorylase / glucosamine-1-phosphate N-acetyltransferase: glmU (CKQ53_05120).

[Modules complete in this genome]
  ADP-LDmanHep biosynthesis, sedoheptulose-7P => ADP-LDmanHep (M00064)
  dTDP-L-Rha biosynthesis, Glc-1P => dTDP-L-Rha (M00793)
  UDP-QuiNAc biosynthesis, UDP-GlcNAc => UDP-QuiNAc (M01009)
  UDP-ManNAcA biosynthesis, UDP-GlcNAc => UDP-ManNAcA (M01014)
  dTDP-D-Fuc4NAc biosynthesis, Glc-1P => dTDP-D-Fuc4NAc (M01025)
  GDP-6-deoxy-Tal biosynthesis, GDP-Man => GDP-6-deoxy-Tal (M01019)
